Cytoskeleton organisation > microfilament network > actin polymerisation > formin actin filament elongation factor activities > group-II formin
Setaria italica, MapMan bin assignment (PLAZA 5.0)

Identifier: 20.2.2.6.2
Parent bin: Cytoskeleton organisation > microfilament network > actin polymerisation > formin actin filament elongation factor activities

Genes assigned to this bin (5):
- Seita.5G078800
- Seita.3G364100
- Seita.1G350100
- Seita.2G376700
- Seita.6G105600
